A KEGG organism pathway
Organism: Kluyvera ascorbata (Prokaryotes > Bacteria > Enterobacteria > Kluyvera)
Derived from the reference map by orthology, which does not show that the pathway is active here.

Reactions
Links L-Aspartate 4-semialdehyde and L-2,4-Diaminobutanoate. L-Glutamate + L-Aspartate 4-semialdehyde <=> 2-Oxoglutarate + L-2,4-Diaminobutanoate (R06977, EC 2.6.1.76). Catalysed by diaminobutyrate-2-oxoglutarate transaminase: KATP_18380.
Links L-2,4-Diaminobutanoate and 1,3-Diaminopropane. L-2,4-Diaminobutanoate <=> 1,3-Diaminopropane + CO2 (R07650, EC 4.1.1.86). Catalysed by L-2,4-diaminobutyrate decarboxylase: KATP_18390.

This pathway is Biosynthesis of various siderophores - Kluyvera ascorbata.
KEGG pathway kas00975
Class: Metabolism > Biosynthesis of other secondary metabolites
